Isopentenyl diphosphate biosynthesis via DXP pathway in Niabella drilacis

Class: Isoprenoid biosynthesis. Proteins placed by automatic annotation (unreviewed entries).

Sub-pathway: isopentenyl diphosphate from 1-deoxy-D-xylulose 5-phosphate
Step 1 of 6: 1-deoxy-D-xylulose-5-phosphate reductoisomerase (EC 1.1.1.267). Genes: dxr (SAMN04487894_1194, A0A1G6ZPW7)
  2-C-methyl-D-erythritol 4-phosphate + NADP(+) = 1-deoxy-D-xylulose 5-phosphate + NADPH + H(+) [RHEA:13717]
Step 2 of 6: 2-C-methyl-D-erythritol 4-phosphate cytidylyltransferase (EC 2.7.7.60). Genes: ispD (SAMN04487894_108134, A0A1G6U5W6)
  2-C-methyl-D-erythritol 4-phosphate + CTP + H(+) = 4-CDP-2-C-methyl-D-erythritol + diphosphate [RHEA:13429]
Step 3 of 6: 4-(cytidine 5'-diphospho)-2-C-methyl-D-erythritol kinase (EC 2.7.1.148). Genes: ispE (SAMN04487894_11846, A0A1G6ZGN3)
  4-CDP-2-C-methyl-D-erythritol + ATP = 4-CDP-2-C-methyl-D-erythritol 2-phosphate + ADP + H(+) [RHEA:18437]
Step 4 of 6: 2-C-methyl-D-erythritol 2,4-cyclodiphosphate synthase (EC 4.6.1.12). Genes: ispF (SAMN04487894_106265, A0A1G6SKI2)
  4-CDP-2-C-methyl-D-erythritol 2-phosphate = 2-C-methyl-D-erythritol 2,4-cyclic diphosphate + CMP [RHEA:23864]
Step 5 of 6: (E)-4-hydroxy-3-methylbut-2-enyl-diphosphate synthase (flavodoxin) (EC 1.17.7.3); (E)-4-hydroxy-3-methylbut-2-enyl-diphosphate synthase (ferredoxin) (EC 1.17.7.1). Genes: ispG (SAMN04487894_103224, A0A1G6NBY0)
  (2E)-4-hydroxy-3-methylbut-2-enyl diphosphate + oxidized [flavodoxin] + H2O + 2 H(+) = 2-C-methyl-D-erythritol 2,4-cyclic diphosphate + reduced [flavodoxin] [RHEA:43604]
  (2E)-4-hydroxy-3-methylbut-2-enyl diphosphate + 2 oxidized [2Fe-2S]-[ferredoxin] + H2O = 2-C-methyl-D-erythritol 2,4-cyclic diphosphate + 2 reduced [2Fe-2S]-[ferredoxin] + H(+) [RHEA:26119]
